Pathway: Nucleotide excision repair - Candidatus Southlakia epibionticum
KEGG pathway sepb03420
Organism: Candidatus Southlakia epibionticum (Prokaryotes > Bacteria > Bacteria incertae sedis > Southlakia)
The steps and any description are KEGG's general ones. This genome's genes are matched to them by orthology.
Only part of this genome's gene assignments is listed here.
Class: Genetic Information Processing > Replication and repair

Nucleotide excision repair (NER) is a mechanism to recognize and repair bulky DNA damage caused by compounds, environmental carcinogens, and exposure to UV-light. In humans hereditary defects in the NER pathway are linked to at least three diseases: xeroderma pigmentosum (XP), Cockayne syndrome (CS), and trichothiodystrophy (TTD). The repair of damaged DNA involves at least 30 polypeptides within two different sub-pathways of NER known as transcription-coupled repair (TCR-NER) and global genome repair (GGR-NER). TCR refers to the expedited repair of lesions located in the actively transcribed strand of genes by RNA polymerase II (RNAP II). In GGR-NER the first step of damage recognition involves XPC-hHR23B complex together with XPE complex (in prokaryotes, uvrAB complex). The following steps of GGR-NER and TCR-NER are similar.

## Genes
- ligA (SEML1_0629): DNA ligase (NAD+) [K01972; EC 6.5.1.2]
- polA (SEML1_0066): DNA polymerase I [K02335; EC 2.7.7.7]
- SEML1_0668: ATP-dependent DNA helicase UvrD/PcrA/SRS2 [K03657; EC 5.6.2.4]
- uvrB (SEML1_0540): excinuclease ABC subunit B [K03702]
